Organism: Microbacterium saperdae. Proteins placed by automatic annotation (unreviewed entries).

Other members. Genes: FB560_0670 (A0A543BJY2)

Pathway: GDP-alpha-D-mannose biosynthesis (nucleotide-sugar biosynthesis) in Microbacterium saperdae.
